Organism: Cucumis sativus L.
Source: MapMan bin assignment (PLAZA 5.0)

Genes assigned to this bin (1):
- CsaV3_3G004730

MapMan bin: Vesicle trafficking > endocytic trafficking > ESCRT-mediated sorting > VPS4-VTA1 ESCRT-disassembly complex > regulatory component VTA1
Identifier: 22.4.1.4.2
Parent bin: Vesicle trafficking > endocytic trafficking > ESCRT-mediated sorting > VPS4-VTA1 ESCRT-disassembly complex
